2211183.3 (emmamglass/ProbioticsAndWomensHealth): Arginine and proline metabolism
Organism: Evtepia gabavorous
21 reactions and 27 genes.
The model file names no subsystems; reactions are grouped by the subsystem or pathway that their identifiers have in BiGG, VMH, KEGG or MetaCyc, so a group may be only a fragment of its pathway.
Gene identifiers with a prefix, such as faa:HMPREF0389_00102, appear to be sequence matches in KEGG and can belong to other species.

- L-Arginine + H+ <=> Agmatine + CO2 in the cytosol. ARGDC (EC 4.1.1.19), encoded by faa:HMPREF0389_00102.
- 4-Guanidinobutanamide + H2O => 4-Guanidinobutanoate + NH3 in the cytosol. 4-Guanidinobutanamide amidohydrolase (EC 3.5.1.4), encoded by lagg:B0E33_10030 or vei:Veis_0353.
- Creatinine + H2O + H+ <=> N-Methylhydantoin + NH3 in the cytosol. Creatinine iminohydrolase (EC 3.5.4.1, 3.5.4.21), encoded by loki:Lokiarch_40350.
- (2S,4R)-2-amino-4-hydroxypentanedioate + 2-Oxoglutarate <=> (2R)-2-hydroxy-4-oxopentanedioate + L-Glutamate in the cytosol. L-erythro-4-Hydroxyglutamate:2-oxoglutarate aminotransferase (EC 2.6.1.1, 2.6.1.23), encoded by cac:CA_C2832 or ibu:IB211_01815c or ova:OBV_25710.
- Acetyl-CoA + L-Glutamate => N-Acetyl-L-glutamate + CoA + H+ in the cytosol. Amino-Acid N-Acetyltransferase (EC 2.3.1.1), encoded by pstg:E8M01_09530 or obj:EIO64_12010 or lacy:A4V08_33620 or sali:L593_02470 or chiz:HQ393_12520 or sku:Sulku_1426 or dsy:DSY1415.
- N-Acetylornithine + L-Glutamate <=> Ornithine + N-Acetyl-L-glutamate in the cytosol. 2-N-acetyl-L-ornithine:L-glutamate N-acetyltransferase (EC 2.3.1.35), encoded by obj:EIO64_12010.
- Ornithine + Carbamoylphosphate => Phosphate + H+ + Citrulline in the cytosol. Carbamoyl-phosphate:L-ornithine carbamoyltransferase (EC 2.1.3.3), encoded by cpro:CPRO_00300.
- ATP + N-Acetyl-L-glutamate <=> n-acetylglutamyl-phosphate + ADP in the cytosol. ACETYLGLUTKIN-RXN (EC 2.7.2.8), encoded by ibu:IB211_02067c.
- NADPH + H+ + n-acetylglutamyl-phosphate <=> 2-Acetamido-5-oxopentanoate + NADP + Phosphate in the cytosol. N-Acetyl-G-Glutamyl-Phosphate Reductase, Irreversible, Mitochondrial (EC 1.2.1.38), encoded by bprs:CK3_23480.
- 2-Oxoglutarate + N-Acetylornithine <=> L-Glutamate + 2-Acetamido-5-oxopentanoate in the cytosol. 2-N-acetyl-L-ornithine:2-oxoglutarate 5-aminotransferase (EC 2.6.1.11), encoded by bang:BBAG_0766 or obj:EIO64_12020.
- ATP + L-Glutamate <=> ADP + L-Glutamyl 5-phosphate in the cytosol. ATP-L-glutamate 5-phosphotransferase (EC 2.7.2.11), encoded by fpra:CG447_01850.
- L-Glutamyl 5-phosphate + NADPH + H+ => L-Glutamate5-semialdehyde + NADP + Phosphate in the cytosol. Glutamate-5-Semialdehyde Dehydrogenase, Glyoxysome (EC 1.2.1.41), encoded by fpa:FPR_29480.
- Putrescine + 2-Oxoglutarate <=> 4-Aminobutanal + L-Glutamate in the cytosol. putrescine:2-oxoglutarate aminotransferase (EC 2.6.1.29, 2.6.1.82), encoded by rum:CK1_29070.
- H2O + NADP + 4-Aminobutanal <=> NADPH + 2 H+ + GABA in the cytosol. 4-Aminobutyraldehyde:NAD+ oxidoreductase (EC 1.2.1.3), encoded by capr:EQM14_03370 or cct:CC1_34210.
- H2O + NAD + 4-Aminobutanal <=> NADH + 2 H+ + GABA in the cytosol. 1-pyrroline dehydrogenase (EC 1.2.1.-, 1.2.1.19, 1.2.1.3), encoded by capr:EQM14_03370 or cct:CC1_34210.
- L-Proline + NADP <=> 1-Pyrroline-5-carboxylate + NADPH + 2 H+ in the cytosol. 1-pyrroline-5-carboxylate reductase (EC 1.5.1.2), encoded by ova:OBV_29920 or fpla:A4U99_07255.
- NAD + L-Proline <=> NADH + 2 H+ + 1-Pyrroline-5-carboxylate in the cytosol. 1-pyrroline-5-carboxylate reductase (EC 1.5.1.2), encoded by ova:OBV_29920 or fpla:A4U99_07255.
- trans-4-Hydroxy-L-proline + NAD <=> 3-Hydroxy-L-1-pyrroline-5-carboxylate + NADH + 2 H+ in the cytosol. HPROa (EC 1.5.1.2), encoded by ova:OBV_29920 or fpla:A4U99_07255.
- NADP + trans-4-Hydroxy-L-proline <=> NADPH + 2 H+ + 3-Hydroxy-L-1-pyrroline-5-carboxylate in the cytosol. L-hydroxyproline dehydrogenase (NADP) (EC 1.5.1.2), encoded by ova:OBV_29920 or fpla:A4U99_07255.
- N4-Acetylaminobutanal + H2O + NAD <=> 4-Acetamidobutanoate + NADH + 2 H+ in the cytosol. N4-Acetylaminobutanal:NAD+ oxidoreductase (EC 1.2.1.3), encoded by capr:EQM14_03370 or cct:CC1_34210.
- Acetyl-CoA + Putrescine => N-Acetylputrescine + CoA + H+ in the cytosol. Acetyl-Coa:Putrescine N-Acetyltransferase (EC 2.3.1.57), encoded by cbol:CGC65_18015.